EMBL GEMs Bacillus ndiopicus: Valine, leucine, and isoleucine metabolism
Organism: Bacillus ndiopicus
19 reactions and 15 genes.
The model file names no subsystems; reactions are grouped by the subsystem or pathway that their identifiers have in BiGG, VMH, KEGG or MetaCyc, so a group may be only a fragment of its pathway.

reaction | equation | compartment | EC | gene rule | PMID
3HBCOAHL: 3-hydroxyisobutyryl-CoA hydrolase | H2O + (S)-3-Hydroxyisobutyryl-CoA → CoA + H+ + 3-Hydroxy-2-methylpropanoate | cytosol | 3.1.2.4 | - | -
ACLS: Acetolactate synthase | H+ + 2 Pyruvate → (S)-2-Acetolactate + CO2 | cytosol | 2.2.1.6 | WP_042473094.1 and WP_042473097.1 | -
KARA1: Ketol-acid reductoisomerase (2,3-dihydroxy-3-methylbutanoate) | (R)-2,3-Dihydroxy-3-methylbutanoate + NADP+ ⇌ (S)-2-Acetolactate + H+ + NADPH | cytosol | 1.1.1.86 | WP_042473092.1 | -
ACOADH2: Acyl CoA dehydrogenase  isobutyryl CoA | O2 + 2 Isobutyryl-CoA → 2 H2O + 2 2-Methylprop-2-enoyl-CoA | cytosol | 1.3.99.2 | WP_042470758.1 or WP_042476207.1 or WP_042478283.1 | -
DHAD1: Dihydroxy-acid dehydratase (2,3-dihydroxy-3-methylbutanoate) | (R)-2,3-Dihydroxy-3-methylbutanoate → 3-Methyl-2-oxobutanoate + H2O | cytosol | 4.2.1.9 | WP_042473100.1 | -
IPPS: 2-isopropylmalate synthase | 3-Methyl-2-oxobutanoate + Acetyl-CoA + H2O → 3-Carboxy-3-hydroxy-4-methylpentanoate + CoA + H+ | cytosol | 2.3.3.13 | WP_042473089.1 or WP_042478987.1 | -
IPPMIb: 2-isopropylmalate hydratase | 2-Isopropylmaleate + H2O ⇌ 3-Carboxy-3-hydroxy-4-methylpentanoate | cytosol | 4.2.1.33 | WP_042473081.1 and WP_042473083.1 | -
VALDHr: Valine dehydrogenase | H2O + NAD+ + L-Valine ⇌ 3-Methyl-2-oxobutanoate + H+ + NADH + Ammonium | cytosol | 1.4.1.23, 1.4.1.9 | WP_042475333.1 | -
VALTA: Valine transaminase | 2-Oxoglutarate + L-Valine ⇌ 3-Methyl-2-oxobutanoate + L-Glutamate | cytosol | 2.6.1.6 | WP_042474677.1 | -
ILETA: Isoleucine transaminase | 2-Oxoglutarate + L-Isoleucine ⇌ (S)-3-Methyl-2-oxopentanoate + L-Glutamate | cytosol | 2.6.1.42 | WP_042474677.1 | -
LEUTA: Leucine transaminase | 2-Oxoglutarate + L-Leucine ⇌ 4-Methyl-2-oxopentanoate + L-Glutamate | cytosol | 2.6.1.67 | WP_042474677.1 | -
LLEUDr: L leucine dehydrogenase | H2O + L-Leucine + NAD+ ⇌ 4-Methyl-2-oxopentanoate + H+ + NADH + Ammonium | cytosol | 1.4.1.9 | WP_042475333.1 | -
IPMD: 3-isopropylmalate dehydrogenase | 3-Carboxy-2-hydroxy-4-methylpentanoate + NAD+ → 3-Carboxy-4-methyl-2-oxopentanoate + H+ + NADH | cytosol | 1.1.1.85 | WP_042473086.1 | -
OMCDC: 2-Oxo-4-methyl-3-carboxypentanoate decarboxylation | 3-Carboxy-4-methyl-2-oxopentanoate + H+ → 4-Methyl-2-oxopentanoate + CO2 | cytosol | 1.1.1.85 | none (spontaneous) | -
IPPMIa: 3-isopropylmalate dehydratase | 3-Carboxy-2-hydroxy-4-methylpentanoate ⇌ 2-Isopropylmaleate + H2O | cytosol | 4.2.1.33 | WP_042473081.1 and WP_042473083.1 | -
THRD_L: L-threonine deaminase | L-Threonine → 2-Oxobutanoate + Ammonium | cytosol | 4.3.1.19 | WP_042470696.1 | -
ACHBS: 2-aceto-2-hydroxybutanoate synthase | 2-Oxobutanoate + H+ + Pyruvate → (S)-2-Aceto-2-hydroxybutanoate + CO2 | cytosol | 2.2.1.6 | WP_042473094.1 and WP_042473097.1 | -
KARA2: Ketol-acid reductoisomerase (2-Acetolactate) | (S)-2-Aceto-2-hydroxybutanoate + H+ + NADPH ⇌ (R)-2,3-Dihydroxy-3-methylpentanoate + NADP+ | cytosol | 1.1.1.86 | WP_042473092.1 | -
DHAD2: Dihydroxy-acid dehydratase (2,3-dihydroxy-3-methylpentanoate) | (R)-2,3-Dihydroxy-3-methylpentanoate → (S)-3-Methyl-2-oxopentanoate + H2O | cytosol | 4.2.1.9 | WP_042473100.1 | -

Genes: WP_042473094.1, WP_042473097.1, WP_042470758.1, WP_042476207.1, WP_042478283.1, WP_042473100.1, WP_042474677.1, WP_042473086.1, WP_042473081.1, WP_042473083.1, WP_042473089.1, WP_042478987.1, WP_042473092.1, WP_042475333.1, WP_042470696.1